Receptor: LOC378902
Organism: Gallus gallus

Ligands in cell-cell communication lists:
1. TNFSF10: listed by ConnectomeDB2025; inferred from the human pair; PMID 9314565, 9325248